Solyc01g102300.2 targets
Solanum lycopersicum, PlantRegMap

Method: promoter scan with the factor's binding motif, no further support

Genes with the motif in their promoter (616):
Solyc00g030210.1, Solyc00g018970.1, Solyc08g066750.2, Solyc04g081980.2, Solyc10g055460.1, Solyc12g096820.1, Solyc01g067420.2, Solyc09g008110.1, Solyc00g105750.1, Solyc10g044460.1, Solyc11g027750.1, Solyc07g040720.2, Solyc06g009120.2, Solyc04g056330.1, Solyc12g094720.1, Solyc10g050510.1, Solyc05g006690.2, Solyc06g065390.2, Solyc07g006290.1, Solyc01g108580.2, Solyc09g010550.2, Solyc05g018270.1, Solyc08g066180.2, Solyc08g075510.2, Solyc04g076810.2,
Solyc04g049960.2, Solyc07g054750.1, Solyc03g013210.1, Solyc06g007330.2, Solyc04g080140.2, Solyc05g025750.2, Solyc10g017700.1, Solyc09g005440.1, Solyc02g088920.2, Solyc11g043180.1, Solyc06g008210.2, Solyc04g008560.2, Solyc03g115840.2, Solyc04g007170.2, Solyc02g061940.2, Solyc08g029010.1, Solyc10g080610.1, Solyc06g064920.1, Solyc05g008610.2, Solyc05g047640.2, Solyc01g009880.2, Solyc08g067380.1, Solyc03g031600.2, Solyc08g066250.2, Solyc12g014410.1,
Solyc03g121870.2, Solyc06g071930.1, Solyc04g078030.2, Solyc04g007740.1, Solyc03g005290.1, Solyc03g083470.2, Solyc00g008130.1, Solyc12g011440.1, Solyc02g089630.2, Solyc03g062940.2, Solyc09g059220.1, Solyc08g068720.1, SBPase, Solyc12g099980.1, Solyc01g090410.2, Solyc12g056920.1, Solyc09g082110.2, Solyc11g068430.1, Solyc09g074210.2, Solyc09g010870.2, Solyc11g050710.1, Solyc09g064490.1, Solyc02g036370.2, Solyc11g044280.1, Solyc10g018060.1,
Solyc07g055440.1, Solyc10g076350.1, Solyc12g021150.1, Solyc06g073470.2, Solyc10g038080.1, Solyc00g167290.1, Solyc08g083050.1, Solyc01g087660.2, LOG8, ISPF, Solyc05g042060.1, Solyc11g005280.1, Solyc10g062320.1, Solyc05g013470.2, Solyc07g051970.1, Solyc05g041850.1, Solyc10g050240.1, Solyc02g030630.1, Solyc01g105780.2, Solyc07g005940.2, Solyc01g095400.2, Solyc01g104720.2, Solyc01g106190.2, Solyc04g082810.2, Solyc07g065410.1,
Solyc09g018520.1, Solyc10g017560.1, Solyc08g067150.2, Solyc07g063780.1, Solyc05g006010.2, Solyc11g012880.1, Solyc01g050080.1, Solyc05g006320.2, Solyc07g032050.1, Solyc01g057590.1, Solyc05g026070.1, Solyc12g062830.1, Solyc12g038840.1, Solyc05g012820.1, Solyc01g105410.2, Solyc03g111540.1, Solyc03g006770.2, Solyc03g033510.2, Solyc12g044800.1, LHCP, TOP6A, Solyc02g084580.1, Solyc08g014030.1, Solyc03g114370.2, Solyc07g051960.1,
Solyc10g008660.1, Solyc09g082540.2, Solyc12g088110.1, Solyc06g024340.1, Solyc06g066190.2, Solyc02g082060.1, Solyc08g053570.1, Solyc04g050900.1, Solyc04g008040.2, Solyc01g015280.1, FZY4, Solyc10g080800.1, Solyc09g005130.2, pGlcT3, Solyc04g049890.2, Solyc10g080810.1, Solyc07g043120.1, Solyc05g021400.1, Solyc00g311230.2, Solyc11g069390.1, Solyc05g012280.2, Solyc03g115020.2, JRE6, Solyc03g122200.1, Solyc05g015920.2,
Solyc07g042430.1, Solyc02g091410.2, Solyc07g065470.2, Solyc11g039400.1, Solyc11g062180.1, Solyc05g052630.2, ABCG43, Solyc04g076820.1, Solyc11g027690.1, Solyc09g065230.1, Solyc07g015870.2, Solyc04g072720.2, Solyc09g020190.2, Solyc06g069850.2, Solyc01g090330.1, Solyc12g042680.1, Solyc01g094520.2, Solyc07g019470.1, Solyc04g081700.2, Solyc01g105360.2, Solyc05g024190.2, Solyc07g006670.1, Solyc06g064910.2, L23, Solyc06g075470.1,
Solyc05g018700.2, Solyc02g021660.1, Solyc12g017460.1, Solyc05g052480.2, Solyc07g018200.1, Solyc00g028540.1, Solyc12g057110.2, Solyc01g089920.2, Solyc04g071980.2, Solyc03g117040.2, Solyc00g010540.1, Solyc03g121950.2, Solyc08g023580.2, Solyc04g017610.2, Solyc10g008820.2, Solyc12g014310.1, Solyc06g072740.1, Solyc11g071630.1, Solyc10g019200.1, Solyc12g019550.1, Solyc10g005080.2, Solyc03g123710.2, Solyc07g021330.1, Solyc10g074400.1, Solyc12g035300.1,
Solyc01g107620.2, Solyc10g008430.1, Solyc07g008780.2, Solyc08g061110.1, Solyc12g042920.1, Solyc03g083860.1, Solyc09g015800.1, Solyc12g035700.1, Solyc10g018230.1, Solyc12g056410.1, Solyc06g066770.1, Solyc07g053680.1, Solyc06g053650.1, Solyc01g009440.1, Solyc10g079300.1, Solyc01g015020.2, Solyc03g044710.2, Solyc05g026150.1, Solyc12g056610.1, Solyc11g065990.1, Solyc05g023990.1, Solyc07g006410.1, Solyc01g087540.2, Solyc02g062170.2, Solyc03g059010.2,
Solyc07g049800.1, Solyc07g054690.1, Solyc02g005180.2, Solyc01g108990.2, Solyc07g064910.2, Solyc07g056480.2, Solyc00g069680.1, Solyc08g077420.2, Solyc03g118030.2, Solyc12g096510.1, Solyc08g076690.1, Solyc02g021260.1, Solyc02g036410.1, Solyc03g115680.2, Solyc10g084970.1, AN34, Solyc02g089780.2, EXPB2, Solyc08g036640.2, Solyc10g047300.1, Solyc08g013730.2, Solyc03g033910.1, Solyc04g039720.1, Solyc06g067960.2, Solyc12g042630.1,
Solyc01g108030.2, Solyc04g080850.2, Solyc06g051340.1, Solyc03g053110.2, Solyc03g095430.1, Solyc05g032710.2, Solyc02g031890.1, Solyc00g027990.1, Solyc02g084350.2, Solyc07g053150.2, Solyc07g054010.1, Solyc03g013570.1, Solyc03g116980.1, Solyc06g051060.2, Solyc07g017250.2, Solyc08g062520.2, Solyc03g083770.1, Solyc02g071840.1, Solyc00g206460.1, Solyc00g011170.1, Solyc05g006240.2, Solyc02g064940.1, ERF-D4, Solyc11g028120.1, Solyc01g110110.2,
Solyc03g118980.2, Solyc00g023030.1, Solyc10g055210.1, Solyc01g102590.2, Solyc09g098430.2, Solyc09g056360.2, C5-SD, Solyc01g105510.2, Solyc03g119380.1, Solyc08g015650.2, Solyc12g049220.1, Solyc01g010650.2, Solyc02g069580.2, Solyc04g074460.1, Solyc09g016930.1, Solyc00g013320.1, Solyc09g018780.2, Solyc10g049710.1, Solyc10g044890.1, Solyc10g085710.1, Solyc09g042670.2, Solyc11g045050.1, Solyc11g066680.1, Solyc00g007910.1, Solyc01g106370.2,
Solyc08g079190.1, Solyc08g007910.2, Solyc01g007110.2, Solyc07g024090.1, TCTR2, Solyc03g118060.2, Solyc10g078780.1, Solyc08g042100.2, Solyc09g076050.2, Solyc02g067980.2, Solyc11g027890.1, Solyc06g071220.1, Solyc02g081780.1, Solyc03g117240.1, Solyc11g006100.1, Solyc00g126420.1, Solyc02g062980.2, ABCG8, Solyc09g014840.1, Solyc08g045770.1, Solyc01g014190.1, Solyc01g106930.2, Solyc08g060820.1, Solyc11g072320.1, Solyc01g106000.2,
Solyc12g009360.1, Solyc08g061120.1, Solyc01g110710.2, Solyc01g087020.2, Solyc02g091900.2, Solyc09g074370.2, Solyc07g049780.1, Solyc07g065350.1, Solyc08g006760.2, Solyc10g051310.1, Solyc01g087740.1, Solyc10g049420.1, Solyc04g015640.1, MCA2, CYP736A1, Solyc11g006140.1, mcpi, Solyc07g061740.2, Solyc04g064850.2, Solyc11g013010.1, Solyc03g058340.2, Solyc06g007670.2, Solyc12g016130.1, Solyc12g016090.1, Solyc02g021670.1,
Solyc03g122020.2, Solyc04g026100.1, Solyc05g052650.2, APS1, Solyc06g075960.1, Solyc05g012520.2, Solyc06g007250.2, Solyc10g055380.1, Solyc10g008500.2, Solyc05g050370.1, Solyc11g063550.1, Solyc03g120870.2, Solyc05g016610.1, Solyc05g009980.2, FLACCA, Solyc02g032810.1, Solyc08g065210.1, Solyc06g068210.1, Solyc06g076880.2, Solyc00g123240.1, Solyc12g005660.1, Solyc01g086800.2, Solyc09g010890.1, Solyc07g064000.1, Solyc02g068640.2,
Solyc01g008830.1, Solyc02g093600.2, Solyc06g063230.2, Solyc08g066760.2, Solyc08g062980.1, Solyc01g079930.1, Solyc12g026370.1, Solyc03g119300.2, Solyc12g098200.1, Solyc07g019540.1, Solyc08g075210.1, twi1, Solyc03g007610.2, Solyc01g010790.1, Solyc00g109450.1, Solyc01g086820.2, Solyc05g018020.1, Solyc09g074740.2, Solyc06g075930.1, Solyc05g051950.1, Solyc02g085690.2, Solyc05g021480.1, Solyc10g036810.1, Solyc11g064850.1, Solyc01g110980.2,
Solyc12g043150.1, Solyc01g056830.2, Solyc08g067920.2, Solyc07g063870.2, Solyc12g096210.1, Solyc09g006000.2, Solyc03g063000.1, Solyc01g087630.1, Solyc09g065860.2, Solyc05g015890.2, Solyc09g015930.2, Solyc11g066310.1, Solyc08g076080.2, Solyc06g050710.2, Solyc11g020120.1, Solyc08g076960.1, Solyc11g010830.1, Solyc05g013480.2, Solyc01g010500.1, Solyc01g015090.1, Solyc01g109000.1, Solyc07g064260.2, Solyc10g047160.1, Solyc12g010230.1, Solyc10g076540.1,
Solyc01g087010.2, Solyc06g053140.2, Solyc03g114670.2, Solyc02g030250.2, Solyc06g071740.1, Solyc01g110940.2, Solyc08g080680.2, Solyc06g075990.2, Solyc10g009020.2, Solyc11g051100.1, Solyc08g006720.2, Solyc03g063690.1, Solyc12g017360.1, Solyc11g012830.1, Solyc01g009560.1, Solyc03g119850.1, Solyc01g034080.1, Solyc09g055290.1, Solyc03g113330.2, Solyc10g044700.1, Solyc10g006670.1, Solyc10g079800.1, Solyc01g056450.1, Solyc08g045730.1, Solyc06g016750.2,
Solyc02g031720.1, Solyc04g080810.2, Solyc03g031530.2, Solyc05g005080.2, Solyc06g008570.1, Solyc02g063160.2, Solyc04g080080.2, Solyc03g116310.1, Solyc04g016560.1, Solyc02g080140.2, Solyc10g083840.1, Solyc05g008740.1, MPPDC1, Solyc03g117780.2, Solyc04g081810.2, Solyc10g008490.2, Solyc11g012950.1, Solyc11g044760.1, Solyc06g075980.2, Solyc09g083340.1, Solyc01g094550.2, Solyc02g014380.2, Solyc08g005870.1, Solyc07g062420.1, Solyc00g147570.2,
Solyc03g058550.1, Solyc11g069980.1, Solyc02g080440.2, Solyc04g072380.2, Solyc06g074790.1, Solyc11g040300.1, Solyc01g100700.2, Solyc03g051900.2, Solyc06g074680.2, Solyc02g021010.1, Solyc05g014310.2, Solyc06g007910.2, Solyc04g080430.2, Solyc06g071730.2, HYD1, Solyc08g074610.1, Solyc03g116300.1, Solyc08g079210.1, Solyc00g124860.1, Solyc06g036780.2, Solyc07g007720.2, Solyc09g014550.2, Solyc01g059740.1, Solyc04g079390.2, Solyc02g082030.2,
Solyc12g032950.1, Solyc08g013740.2, Solyc07g021410.1, Solyc04g072730.1, Solyc06g069270.1, Solyc05g042070.2, Solyc06g069490.2, Solyc01g108680.2, Solyc07g041420.1, Solyc09g061270.2, Solyc02g032310.1, Solyc04g074090.2, Solyc02g093970.2, Solyc12g005780.1, Solyc08g065950.1, Solyc11g011620.1, Solyc10g050730.1, Solyc06g030570.2, Solyc12g099650.1, Solyc08g079220.1, Solyc07g019640.1, Solyc07g008430.1, Solyc03g116430.1, ERF-C3, Solyc11g073200.1,
Solyc06g066630.1, Solyc02g092510.2, Solyc00g007220.2, TPS17, Solyc02g032320.1, Solyc09g011500.2, Solyc08g080970.1, Solyc02g068310.2, Solyc07g056430.2, Solyc07g017660.1, cevi57, Solyc06g050390.1, Solyc01g080600.2, Solyc11g056540.1, Solyc02g032730.1, Solyc05g017810.1, Solyc02g087790.1, Solyc07g056390.2, Solyc08g013990.2, Solyc06g009800.1, Solyc09g010750.1, Solyc07g051870.1, Solyc11g032040.1, Solyc10g017500.1, Solyc01g016890.1,
Solyc03g113990.2, Solyc02g080430.2, Solyc00g127540.1, Solyc04g008570.2, Solyc05g014200.2, Solyc03g095700.1, Solyc07g062410.2, Solyc11g065830.1, Solyc06g083220.2, Solyc05g018370.1, PHO1a, Solyc01g014770.1, ERF-J2, Solyc03g006330.2, Solyc08g008600.2, Solyc03g080100.2, Solyc09g089650.1, Solyc08g075220.2, Solyc08g016770.2, Solyc03g083800.1, Solyc12g044920.1, Solyc12g005170.1, Solyc07g063740.2, Solyc01g074000.2, Solyc03g059020.1,
Solyc01g065900.1, Solyc10g047650.1, Solyc02g071770.2, Cab-3C, Solyc01g088020.2, Solyc09g082960.1, Solyc08g080940.2, Solyc12g094430.1, Solyc05g016350.1, Solyc07g056200.2, Solyc02g022830.2, Solyc03g044960.1, Solyc01g017900.1, Solyc05g006400.2, Solyc03g123630.2, Solyc03g046570.2, Solyc11g017330.1, Solyc01g100620.1, Solyc02g086080.2, Solyc01g107130.2, Solyc04g077240.2, Solyc03g111260.2, Solyc11g068760.1, Solyc02g071870.2, Solyc06g071040.2,
Solyc12g040310.1, Solyc05g041350.1, Solyc01g108650.2, Solyc03g006670.2, Solyc04g082090.2, Solyc03g123730.2, Solyc02g087120.2, Solyc03g096340.1, Solyc05g025670.1, Solyc05g015230.1, Solyc12g027600.1, Solyc08g062280.1, Solyc08g007780.2, Solyc02g079830.1, Solyc02g079480.1, Solyc01g111720.2
